A KEGG organism pathway
Organism: Burkholderia metallica (Prokaryotes > Bacteria > Betaproteobacteria > Burkholderia)
Projected from a reference pathway through KEGG orthologs, so not all of it need apply to this organism.

## Reactions
  3-Hydroxy-3-(4-methylpent-3-en-1-yl)glutaryl-CoA => 7-Methyl-3-oxo-6-octenoyl-CoA. 3-Hydroxy-3-(4-methylpent-3-en-1-yl)glutaryl-CoA <=> 7-Methyl-3-oxo-6-octenoyl-CoA + Acetate (R08090, EC 4.1.3.4). Catalysed by hydroxymethylglutaryl-CoA lyase: WJ16_08520, WJ16_15025.
  7-Methyl-3-oxo-6-octenoyl-CoA => 5-Methylhex-4-enoyl-CoA. 7-Methyl-3-oxo-6-octenoyl-CoA + CoA <=> 5-Methylhex-4-enoyl-CoA + Acetyl-CoA (R08091, EC 2.3.1.16). Catalysed by acetyl-CoA acyltransferase: WJ16_09750, WJ16_13950, WJ16_20025, WJ16_26840, WJ16_26870.
  (2E)-5-Methylhexa-2,4-dienoyl-CoA => 3-Hydroxy-5-methylhex-4-enoyl-CoA. (2E)-5-Methylhexa-2,4-dienoyl-CoA + H2O <=> 3-Hydroxy-5-methylhex-4-enoyl-CoA (R08093, EC 4.2.1.17). Catalysed by enoyl-CoA hydratase: WJ16_02315.
  5-Methyl-3-oxo-4-hexenoyl-CoA => 3-Methylcrotonyl-CoA. 5-Methyl-3-oxo-4-hexenoyl-CoA + CoA <=> 3-Methylcrotonyl-CoA + Acetyl-CoA (R08095, EC 2.3.1.16). Catalysed by acetyl-CoA acyltransferase: WJ16_09750, WJ16_13950, WJ16_20025, WJ16_26840, WJ16_26870.
  cis-2-Methyl-5-isopropylhexa-2,5-dienoyl-CoA => 3-Hydroxy-2,6-dimethyl-5-methylene-heptanoyl-CoA. cis-2-Methyl-5-isopropylhexa-2,5-dienoyl-CoA + H2O <=> 3-Hydroxy-2,6-dimethyl-5-methylene-heptanoyl-CoA (R06411, EC 4.2.1.17). Catalysed by enoyl-CoA hydratase: WJ16_02315.
  trans-2-Methyl-5-isopropylhexa-2,5-dienoyl-CoA => 3-Hydroxy-2,6-dimethyl-5-methylene-heptanoyl-CoA. trans-2-Methyl-5-isopropylhexa-2,5-dienoyl-CoA + H2O <=> 3-Hydroxy-2,6-dimethyl-5-methylene-heptanoyl-CoA (R06412, EC 4.2.1.17). Catalysed by enoyl-CoA hydratase: WJ16_02315.

Name of this pathway: Pinene, camphor and geraniol degradation - Burkholderia metallica
KEGG pathway bmec00907
Class: Metabolism > Metabolism of terpenoids and polyketides
